Organism: Boechera stricta
Source: PlantRegMap
Method: promoter scan with the factor's binding motif, no further support

Genes with the motif in their promoter (311):
Bostr.0124s0063, Bostr.0556s0007, Bostr.0556s0082, Bostr.0556s0168, Bostr.0556s0421, Bostr.0556s0550, Bostr.0556s0599, Bostr.0556s0601, Bostr.0556s0651, Bostr.0556s0672, Bostr.0556s0691, Bostr.0556s0703, Bostr.0568s0066, Bostr.0568s0068, Bostr.0568s0102, Bostr.0568s0162, Bostr.0568s0281, Bostr.0568s0492, Bostr.0597s0075, Bostr.10040s0201, Bostr.10040s0247, Bostr.10040s0250, Bostr.10040s0303, Bostr.10058s0017, Bostr.10064s0022,
Bostr.10273s0192, Bostr.10273s0262, Bostr.10273s0265, Bostr.10273s0447, Bostr.1040s0075, Bostr.10689s0051, Bostr.10689s0058, Bostr.10689s0076, Bostr.10689s0077, Bostr.10689s0094, Bostr.11568s0001, Bostr.11568s0049, Bostr.12302s0117, Bostr.12302s0153, Bostr.12550s0002, Bostr.12659s0246, Bostr.12659s0288, Bostr.12659s0318, Bostr.12659s0428, Bostr.12722s0020, Bostr.13129s0100, Bostr.13129s0182, Bostr.13129s0223, Bostr.13129s0372, Bostr.13129s0373,
Bostr.13129s0398, Bostr.13129s0425, Bostr.13129s0426, Bostr.13158s0163, Bostr.13158s0296, Bostr.13208s0059, Bostr.13671s0136, Bostr.13671s0221, Bostr.13671s0283, Bostr.13671s0308, Bostr.13671s0321, Bostr.13671s0341, Bostr.13671s0376, Bostr.13671s0398, Bostr.13671s0490, Bostr.14547s0021, Bostr.1460s0209, Bostr.15374s0001, Bostr.15654s0076, Bostr.15697s0018, Bostr.15697s0121, Bostr.15697s0285, Bostr.15697s0338, Bostr.15774s0031, Bostr.15774s0046,
Bostr.15774s0068, Bostr.15774s0077, Bostr.15774s0165, Bostr.15774s0353, Bostr.16335s0008, Bostr.16620s0001, Bostr.1774s0039, Bostr.18351s0082, Bostr.18351s0098, Bostr.18351s0155, Bostr.18351s0171, Bostr.18351s0178, Bostr.18351s0201, Bostr.18351s0443, Bostr.18473s0048, Bostr.18473s0106, Bostr.18473s0116, Bostr.18473s0377, Bostr.19046s0018, Bostr.19412s0004, Bostr.19424s0055, Bostr.19424s0072, Bostr.19424s0344, Bostr.19424s0663, Bostr.19424s1008,
Bostr.19424s1021, Bostr.19424s1109, Bostr.19424s1121, Bostr.19424s1134, Bostr.19427s0004, Bostr.19427s0041, Bostr.20129s0089, Bostr.20129s0118, Bostr.20129s0297, Bostr.20129s0370, Bostr.2021s0094, Bostr.2021s0110, Bostr.20505s0048, Bostr.20505s0145, Bostr.20903s0030, Bostr.20903s0147, Bostr.21942s0001, Bostr.2199s0005, Bostr.22157s0049, Bostr.22157s0053, Bostr.22157s0096, Bostr.22157s0108, Bostr.22252s0024, Bostr.22252s0141, Bostr.22252s0151,
Bostr.22252s0281, Bostr.22252s0357, Bostr.22495s0008, Bostr.23794s0054, Bostr.23794s0236, Bostr.23794s0286, Bostr.23794s0303, Bostr.23794s0328, Bostr.23794s0360, Bostr.23794s0866, Bostr.23794s0877, Bostr.2392s0023, Bostr.2392s0061, Bostr.24399s0039, Bostr.24513s0163, Bostr.24513s0214, Bostr.25219s0025, Bostr.25219s0148, Bostr.25219s0328, Bostr.25219s0529, Bostr.25281s0001, Bostr.25375s0020, Bostr.25463s0146, Bostr.25463s0182, Bostr.25463s0198,
Bostr.25463s0374, Bostr.25517s0001, Bostr.25542s0010, Bostr.25542s0074, Bostr.25542s0142, Bostr.25542s0164, Bostr.2570s0165, Bostr.2570s0184, Bostr.2570s0191, Bostr.2570s0198, Bostr.2570s0219, Bostr.2570s0272, Bostr.2570s0325, Bostr.25849s0031, Bostr.25993s0107, Bostr.25993s0200, Bostr.25993s0356, Bostr.25993s0373, Bostr.25993s0378, Bostr.2618s0043, Bostr.2618s0044, Bostr.26326s0012, Bostr.26326s0026, Bostr.26326s0044, Bostr.26326s0067,
Bostr.26326s0094, Bostr.26326s0118, Bostr.26326s0136, Bostr.26326s0137, Bostr.26527s0013, Bostr.26527s0092, Bostr.26527s0095, Bostr.26527s0114, Bostr.26527s0160, Bostr.26527s0444, Bostr.26675s0283, Bostr.26833s0028, Bostr.26833s0058, Bostr.26833s0059, Bostr.26833s0090, Bostr.26833s0178, Bostr.26833s0257, Bostr.26833s0323, Bostr.26833s0362, Bostr.26833s0408, Bostr.26833s0409, Bostr.26833s0492, Bostr.26833s0579, Bostr.26833s0616, Bostr.26833s0653,
Bostr.26833s0795, Bostr.26833s0848, Bostr.26833s0898, Bostr.26833s0912, Bostr.26833s0915, Bostr.26833s0923, Bostr.26959s0147, Bostr.26959s0220, Bostr.26959s0316, Bostr.26959s0379, Bostr.27895s0151, Bostr.27991s0001, Bostr.27991s0047, Bostr.27991s0167, Bostr.2837s0001, Bostr.28625s0185, Bostr.28625s0229, Bostr.28625s0268, Bostr.29027s0001, Bostr.2902s0129, Bostr.2902s0151, Bostr.2902s0186, Bostr.2902s0267, Bostr.2902s0310, Bostr.29044s0025,
Bostr.29044s0070, Bostr.29223s0210, Bostr.29268s0012, Bostr.29514s0010, Bostr.29827s0211, Bostr.29827s0220, Bostr.2983s0005, Bostr.2983s0062, Bostr.2983s0063, Bostr.2983s0192, Bostr.2983s0212, Bostr.30057s0073, Bostr.30275s0082, Bostr.30275s0132, Bostr.30275s0233, Bostr.30275s0265, Bostr.30275s0346, Bostr.30275s0405, Bostr.30275s0425, Bostr.30275s0435, Bostr.3148s0128, Bostr.3288s0004, Bostr.3288s0079, Bostr.3288s0082, Bostr.3359s0076,
Bostr.3359s0148, Bostr.3640s0005, Bostr.3640s0006, Bostr.3640s0018, Bostr.3877s0025, Bostr.5224s0022, Bostr.5325s0084, Bostr.5763s0028, Bostr.6251s0043, Bostr.6758s0058, Bostr.6758s0077, Bostr.6773s0007, Bostr.6864s0135, Bostr.6864s0141, Bostr.6864s0144, Bostr.6864s0191, Bostr.7128s0091, Bostr.7128s0110, Bostr.7128s0247, Bostr.7128s0296, Bostr.7128s0359, Bostr.7128s0360, Bostr.7128s0416, Bostr.7128s0513, Bostr.7128s0544,
Bostr.7128s0564, Bostr.7128s0658, Bostr.7200s0025, Bostr.7200s0092, Bostr.7200s0188, Bostr.7305s0045, Bostr.7867s0040, Bostr.7867s0045, Bostr.7867s0050, Bostr.7867s0058, Bostr.7867s0059, Bostr.7867s0074, Bostr.7867s0087, Bostr.7867s0205, Bostr.7867s0317, Bostr.7867s0363, Bostr.7867s0683, Bostr.7867s0704, Bostr.7867s0721, Bostr.7867s1018, Bostr.7867s1043, Bostr.7867s1045, Bostr.7867s1113, Bostr.7867s1273, Bostr.7867s1308,
Bostr.7867s1411, Bostr.7867s1412, Bostr.7867s1463, Bostr.7867s1532, Bostr.7903s0011, Bostr.8819s0002, Bostr.8819s0140, Bostr.9345s0013, Bostr.9600s0030, Bostr.9638s0046, Bostr.9638s0093

Regulon: Bostr.23794s0705 targets
